Organism: Pseudomonas endophytica. Proteins placed by automatic annotation (unreviewed entries).

Other members. Genes: AQS70_20885 (A0A0Q0XBF3)

Pathway: nitrate reduction (assimilation) (nitrogen metabolism) in Pseudomonas endophytica.
